A KEGG organism pathway
Organism: Streptococcus parauberis (Prokaryotes > Bacteria > Bacilli > Streptococcus)
Derived from the reference map by orthology, which does not show that the pathway is active here.

[Genes]
pepC (STP_1254): aminopeptidase C [K01372; EC 3.4.22.40]
STP_0397: histidine ammonia-lyase [K01745; EC 4.3.1.3]

This pathway is Cornified envelope formation - Streptococcus parauberis.
KEGG pathway stk04382
Class: Organismal Systems > Development and regeneration
